Organism: Litorivita pollutaquae. Proteins placed by automatic annotation (unreviewed entries).

Sub-pathway: S-adenosyl-L-methionine from L-methionine
Step 1 of 1: methionine adenosyltransferase (EC 2.5.1.6). Genes: metK (DI396_15200, A0A2V4NA89)
  L-methionine + ATP + H2O = S-adenosyl-L-methionine + phosphate + diphosphate [RHEA:21080]

Pathway: S-adenosyl-L-methionine biosynthesis (amino-acid biosynthesis) in Litorivita pollutaquae.
